Organism: Olea europaea
Source: MapMan bin assignment (PLAZA 5.0)

Genes assigned to this bin (2):
- Oeu050452.1
- Oeu054646.1

MapMan bin: Protein modification > targeting peptide maturation > mitochondrion > preprotein processing peptidase (ATP23)
Identifier: 18.11.2.5
Parent bin: Protein modification > targeting peptide maturation > mitochondrion
